Pathway: Acute myeloid leukemia - Macaca thibetana thibetana (Pere David's macaque)
KEGG pathway mthb05221
Organism: Macaca thibetana thibetana (Pere David's macaque) (Eukaryotes > Animals > Mammals > Primates)
Projected from a reference pathway through KEGG orthologs, so not all of it need apply to this organism.
Class: Human Diseases > Cancer: specific types

[Interactions and regulation (reference wiring, genes placed by orthology)]
* KIT activates PIK3CA group (PIK3CA, PIK3CB, PIK3CD, PIK3R2, PIK3R1, PIK3R3), GRB2 and STAT3/STAT5B/126938428 [STAT5A].
* GRB2 activates SOS1/SOS2.
* SOS1/SOS2 activates HRAS/KRAS/NRAS.
* HRAS/KRAS/NRAS activates PIK3CA group and BRAF/RAF1/ARAF.
* PIK3CA group is linked to AKT2/AKT3/AKT1 via Phosphatidylinositol-3,4,5-trisphosphate.
* AKT2/AKT3/AKT1 activates CHUK/IKBKB/IKBKG and MTOR by phosphorylation.
* AKT2/AKT3/AKT1 inhibits BAD by phosphorylation.
* CHUK/IKBKB/IKBKG acts indirectly on NFKB1/RELA.
* MTOR activates RPS6KB1/126935360 [RPS6KB].
* MTOR inhibits EIF4EBP1.
* BRAF/RAF1/ARAF activates MAP2K1/MAP2K2 by phosphorylation.
* MAP2K1/MAP2K2 activates MAPK1/MAPK3 by phosphorylation.
* STAT3/STAT5B/126938428 [STAT5A] induces expression of PIM1 and PIM2.
* FLT3 activates PIK3CA group, GRB2 and STAT3/STAT5B/126938428 [STAT5A].
* FLT3 inhibits CEBPA and SPI1.
* SPI1 has lost its interaction with CD14, 126944175 [ITGAM] and FCGR1A.
* CEBPA has lost its interaction with PER2.
* NRAS activates PIK3CA group and BRAF/RAF1/ARAF.
* KRAS activates PIK3CA group and BRAF/RAF1/ARAF.
* RUNX1 has lost its interaction with CSF1R, MPO, CSF2 and IL3.
* RUNX1/RUNX1T1 inhibits CEBPA and SPI1.
* RUNX1/RUNX1T1 induces expression of JUP.
* JUP induces expression of CCND1, MYC and PPARD.
* JUP binds TCF7 group (TCF7, TCF7L1, TCF7L2, LEF1).
* SPI1 has lost its interaction with CSF1R.
* RARA/PML induces expression of CCNA1/CCNA2, JUP, RARA/ZBTB16 and MYC.
* RARA/PML inhibits SPI1.
* RARA/PML represses expression of CEBPE and BCL2A1.
* RARA/ZBTB16 induces expression of CCNA1/CCNA2 and JUP.
* RARA/ZBTB16 represses expression of DUSP6.

[Genes]
* PIK3CA (126947557): phosphatidylinositol 4,5-bisphosphate 3-kinase catalytic subunit alpha isoform [K00922; EC 2.7.1.153]
* PIK3CB (126948170): phosphatidylinositol 4,5-bisphosphate 3-kinase catalytic subunit beta isoform [K00922; EC 2.7.1.153]
* PIK3CD (126952893): phosphatidylinositol 4,5-bisphosphate 3-kinase catalytic subunit delta isoform isoform X1 [K00922; EC 2.7.1.153]
* BAD (126935617): Bcl-2-antagonist of cell death [K02158]
* BCL2A1 (126960069): hematopoietic Bcl-2-related protein A1 [K02162]
* NFKB1 (126955390): nuclear factor NF-kappa-B p105 subunit [K02580]
* TCF7 (126955989): transcription factor 7 [K02620]
* PER2 (126933048): period circadian protein 2 [K02633]
* PIK3R2 (126942202): phosphatidylinositol 3-kinase regulatory subunit beta isoform X1 [K02649]
* PIK3R1 (126956531): phosphatidylinositol 3-kinase regulatory subunit alpha isoform X1 [K02649]
* PIK3R3 (126961422): phosphatidylinositol 3-kinase regulatory subunit gamma isoform X1 [K02649]
* HRAS (126935869): GTPase HRas isoform X1 [K02833]
* SOS1 (126933534): son of sevenless [K03099]
* SOS2 (126958499): son of sevenless [K03099]
* GRB2 (126939255): growth factor receptor-bound protein 2 [K04364]
* BRAF (126949633): B-Raf proto-oncogene serine/threonine-protein kinase [K04365; EC 2.7.11.1]
* RAF1 (126949054): RAF proto-oncogene serine/threonine-protein kinase [K04366; EC 2.7.11.1]
* MAP2K1 (126957976): mitogen-activated protein kinase kinase 1 [K04368; EC 2.7.12.2]
* MAP2K2 (126942673): mitogen-activated protein kinase kinase 2 [K04369; EC 2.7.12.2]
* MAPK1 (126929669): mitogen-activated protein kinase 1 [K04371; EC 2.7.11.24]
* MAPK3 (126944456): mitogen-activated protein kinase 3 isoform X1 [K04371; EC 2.7.11.24]
* MYC (126960612): Myc proto-oncogene protein [K04377]
* CD14 (126957322): monocyte differentiation antigen CD14 [K04391]
* AKT2 (126942032): RAC serine/threonine-protein kinase [K04456; EC 2.7.11.1]
* AKT3 (126943096): RAC serine/threonine-protein kinase [K04456; EC 2.7.11.1]
* AKT1 (126959416): RAC serine/threonine-protein kinase [K04456; EC 2.7.11.1]
* CHUK (126963067): inhibitor of nuclear factor kappa-B kinase subunit alpha [K04467; EC 2.7.11.10]
* TCF7L1 (126933391): transcription factor 7-like 1 [K04490]
* TCF7L2 (126962827): transcription factor 7-like 2 [K04491]
* LEF1 (126954934): lymphoid enhancer-binding factor 1 [K04492]
* CCND1 (126935963): G1/S-specific cyclin-D1 [K04503]
* PPARD (126952758): peroxisome proliferator-activated receptor delta [K04504]
* 126935360: ribosomal protein S6 kinase beta [K04688; EC 2.7.11.1]
* RPS6KB1 (126939388): ribosomal protein S6 kinase beta [K04688; EC 2.7.11.1]
* STAT3 (126938424): signal transducer and activator of transcription 3 [K04692]
* PIM1 (126952784): proto-oncogene serine/threonine-protein kinase Pim-1 [K04702; EC 2.7.11.1]
* RELA (126935358): transcription factor p65 [K04735]
* IL3 (126956031): interleukin-3 [K04736]
* CSF1R (126956584): macrophage colony-stimulating factor 1 receptor [K05090; EC 2.7.10.1]
* KIT (126954735): mast\/stem cell growth factor receptor Kit isoform X1 [K05091; EC 2.7.10.1]
* FLT3 (126940719): receptor-type tyrosine-protein kinase FLT3 isoform X1 [K05092; EC 2.7.10.1]
* CSF2 (126956025): granulocyte-macrophage colony-stimulating factor [K05427]
* 126944175: integrin alpha-M isoform X1 [K06461]
* FCGR1A (126932148): LOW QUALITY PROTEIN: high affinity immunoglobulin gamma Fc receptor I [K06498]
* CCNA1 (126940304): cyclin-A1 isoform X1 [K06627]
* CCNA2 (126955746): cyclin-A2 [K06627]
* MTOR (126952739): serine/threonine-protein kinase mTOR [K07203; EC 2.7.11.1]
* EIF4EBP1 (126961225): eukaryotic translation initiation factor 4E binding protein 1 [K07205]
* IKBKB (126960750): inhibitor of nuclear factor kappa-B kinase subunit beta [K07209; EC 2.7.11.10]
* IKBKG (126945470): inhibitor of nuclear factor kappa-B kinase subunit gamma [K07210]
* KRAS (126931572): GTPase KRas [K07827]
* NRAS (126930824): GTPase NRas [K07828]
* RUNX1 (126950720): runt-related transcription factor 1 [K08367]
* RARA (126938478): retinoic acid receptor alpha isoform X1 [K08527]
* PIM2 (126945605): serine/threonine-protein kinase pim-2 isoform X1 [K08806; EC 2.7.11.1]
* ARAF (126945567): A-Raf proto-oncogene serine/threonine-protein kinase [K08845; EC 2.7.11.1]
* CEBPA (126941775): CCAAT/enhancer binding protein (C/EBP), alpha [K09055]
* SPI1 (126936391): transcription factor PU.1 [K09438]
* CEBPE (126958243): CCAAT/enhancer binding protein (C/EBP), epsilon [K10051]
* RUNX1T1 (126961644): protein CBFA2T1 isoform X1 [K10053]
* PML (126958947): E3 SUMO-protein ligase PML [K10054; EC 2.3.2.-]
* ZBTB16 (126935921): zinc finger and BTB domain-containing protein 16 [K10055]
* JUP (126938435): junction plakoglobin [K10056]
* MPO (126939378): myeloperoxidase [K10789; EC 1.11.2.2]
* 126938428: signal transducer and activator of transcription 5A [K11223]
* STAT5B (126938430): signal transducer and activator of transcription 5B [K11224]
* DUSP6 (126930951): dual specificity protein phosphatase 6 isoform X1 [K21946; EC 3.1.3.16, 3.1.3.48]
